Protein biosynthesis > aminoacyl-tRNA synthetase activities > tyrosine-tRNA ligase
Manihot esculenta, MapMan bin assignment (MapMan store resource 540)

Identifier: 17.2.21
Parent bin: Protein biosynthesis > aminoacyl-tRNA synthetase activities

Genes assigned to this bin (3):
- LOC110613875 (tyrosine--tRNA ligase, chloroplastic/mitochondrial)
- LOC110615801 (tyrosine--tRNA ligase 1, cytoplasmic)
- LOC110624575 (tyrosine--tRNA ligase 1, cytoplasmic)
